A KEGG organism pathway
Organism: Pseudovibrio brasiliensis (Prokaryotes > Bacteria > Alphaproteobacteria > Pseudovibrio)
Genes are placed on KEGG's reference pathway by orthology. The organism may not use every step.
Only part of this genome's gene assignments is listed here.

Genes
  ffs (KGB56_00890): signal recognition particle 4.5S RNA [K01983]
  secG (KGB56_11700): preprotein translocase subunit SecG [K03075]

The pathway described above: Protein export - Pseudovibrio brasiliensis
KEGG pathway pbri03060
Class: Genetic Information Processing > Folding, sorting and degradation
